One subsystem of Path2Models BMID000000141258, a genome-scale metabolic model of Ustilago maydis (strain 521 / FGSC 9021): 32 reactions and 25 genes.
The model assigns no subsystems; reactions are grouped by the KEGG pathway of their KEGG reaction, so a group may be only a fragment of its pathway. Arrows are two-way because the pipeline did not curate directions.

- CoA + 3-oxopalmitoyl-CoA(4-) <=> acetyl-CoA(4-) + myristoyl-CoA(4-) in the intracellular. myristoyl-CoA:acetylCoA C-myristoyltransferase (EC 2.3.1.155, 2.3.1.16, 2.3.1.9), encoded by UM03298_1 or UM02715_1.
- CoA + 3-oxotetradecanoyl-CoA <=> acetyl-CoA(4-) + lauroyl-CoA(4-) in the intracellular. Lauroyl-CoA:acetyl-CoA C-acyltransferase (EC 2.3.1.155, 2.3.1.16, 2.3.1.9), encoded by UM03298_1 or UM02715_1.
- CoA + 3-oxolauroyl-CoA <=> acetyl-CoA(4-) + decanoyl-CoA in the intracellular. Decanoyl-CoA:acetyl-CoA C-acyltransferase (EC 2.3.1.155, 2.3.1.16, 2.3.1.9), encoded by UM03298_1 or UM02715_1.
- CoA + 3-oxodecanoyl-CoA <=> acetyl-CoA(4-) + octanoyl-CoA(4-) in the intracellular. Octanoyl-CoA:acetyl-CoA C-acyltransferase (EC 2.3.1.155, 2.3.1.16, 2.3.1.9), encoded by UM03298_1 or UM02715_1.
- CoA + 3-oxooctanoyl-CoA <=> acetyl-CoA(4-) + hexanoyl-CoA in the intracellular. Hexanoyl-CoA:acetyl-CoA C-acyltransferase (EC 2.3.1.155, 2.3.1.16, 2.3.1.9), encoded by UM03298_1 or UM02715_1.
- CoA + 3-oxohexanoyl-CoA <=> acetyl-CoA(4-) + butanoyl-CoA in the intracellular. butanoyl-CoA:acetyl-CoA C-butanoyltransferase (EC 2.3.1.155, 2.3.1.16, 2.3.1.9), encoded by UM03298_1 or UM03571_1 or UM02715_1.
- CoA + acetoacetyl-CoA(4-) <=> 2 acetyl-CoA(4-) in the intracellular. Acetyl-CoA:acetyl-CoA C-acetyltransferase (EC 2.3.1.16, 2.3.1.9), encoded by UM03571_1.
- H(+) + crotonoyl-CoA(4-) + FADH2 <=> H(+) + butanoyl-CoA + FAD in the intracellular. Butanoyl-CoA:oxygen 2-oxidoreductase (EC 1.3.3.6, 1.3.8.1, 1.3.8.7, 1.3.99.-, 1.3.99.2, 1.3.99.3), encoded by UM00694_1 or UM01049_1 or UM06400_1 or UM01966_1 or UM02208_1 or UM04324_1.
- H(+) + FADH2 + trans-hex-2-enoyl-CoA <=> H(+) + hexanoyl-CoA + FAD in the intracellular. Hexanoyl-CoA:(acceptor) 2,3-oxidoreductase (EC 1.3.3.6, 1.3.8.1, 1.3.8.7, 1.3.8.8, 1.3.99.-, 1.3.99.13, 1.3.99.2, 1.3.99.3), encoded by UM00694_1 or UM01049_1 or UM06400_1 or UM01966_1 or UM02208_1 or UM04324_1.
- H(+) + octanoyl-CoA(4-) + FAD <=> H(+) + FADH2 + trans-oct-2-enoyl-CoA in the intracellular. Octanoyl-CoA:oxygen 2-oxidoreductase (EC 1.3.3.6, 1.3.8.7, 1.3.8.8, 1.3.99.-, 1.3.99.13, 1.3.99.3), encoded by UM00694_1 or UM01049_1 or UM06400_1 or UM01966_1 or UM02208_1 or UM04324_1.
- H2O + trans-oct-2-enoyl-CoA <=> (S)-3-hydroxyoctanoyl-CoA in the intracellular. (S)-Hydroxyoctanoyl-CoA hydro-lyase (EC 4.2.1.17, 4.2.1.74), encoded by UM04973_1.
- H(+) + NADH(2-) + 3-oxooctanoyl-CoA <=> (S)-3-hydroxyoctanoyl-CoA + NAD(+) in the intracellular. (S)-hydroxyoctanoyl-CoA:NAD+ oxidoreductase (EC 1.1.1.211, 1.1.1.35), encoded by UM01099_1 or UM03275_1.
- H(+) + NADH(2-) + 3-oxodecanoyl-CoA <=> (S)-3-hydroxydecanoyl-CoA + NAD(+) in the intracellular. (S)-hydroxydecanoyl-CoA:NAD+ oxidoreductase (EC 1.1.1.211, 1.1.1.35), encoded by UM01099_1 or UM03275_1.
- H2O + trans-dec-2-enoyl-CoA <=> (S)-3-hydroxydecanoyl-CoA in the intracellular. (S)-Hydroxydecanoyl-CoA hydro-lyase (EC 4.2.1.17, 4.2.1.74), encoded by UM04973_1.
- H(+) + NADH(2-) + 3-oxohexanoyl-CoA <=> (S)-3-hydroxyhexanoyl-CoA + NAD(+) in the intracellular. (S)-hydroxyhexanoyl-CoA:NAD+ oxidoreductase (EC 1.1.1.211, 1.1.1.35), encoded by UM01099_1 or UM03275_1.
- H2O + trans-hex-2-enoyl-CoA <=> (S)-3-hydroxyhexanoyl-CoA in the intracellular. (S)-Hydroxyhexanoyl-CoA hydro-lyase (EC 4.2.1.-, 4.2.1.17, 4.2.1.74), encoded by UM04973_1.
- H(+) + NADH(2-) + acetoacetyl-CoA(4-) <=> (S)-3-hydroxybutanoyl-CoA(4-) + NAD(+) in the intracellular. (S)-3-Hydroxybutanoyl-CoA:NAD+ oxidoreductase (EC 1.1.1.157, 1.1.1.211, 1.1.1.35), encoded by UM01099_1 or UM03275_1 or UM02105_1.
- H2O + crotonoyl-CoA(4-) <=> (S)-3-hydroxybutanoyl-CoA(4-) in the intracellular. (S)-3-Hydroxybutanoyl-CoA hydro-lyase (EC 4.2.1.-, 4.2.1.116, 4.2.1.17, 4.2.1.55), encoded by UM04973_1.
- H(+) + NADH(2-) + 3-oxolauroyl-CoA <=> (S)-3-hydroxylauroyl-CoA + NAD(+) in the intracellular. (S)-3-hydroxydodecanoyl-CoA:NAD+ oxidoreductase (EC 1.1.1.211, 1.1.1.35), encoded by UM01099_1 or UM03275_1.
- H2O + trans-dodec-2-enoyl-CoA(4-) <=> (S)-3-hydroxylauroyl-CoA in the intracellular. (S)-3-Hydroxydodecanoyl-CoA hydro-lyase (EC 4.2.1.17, 4.2.1.74), encoded by UM04973_1.
- H(+) + NADH(2-) + aldehyde <=> NAD(+) + a primary alcohol in the intracellular. primary_alcohol:NAD+ oxidoreductase (EC 1.1.1.1, 1.1.1.71), encoded by UM01984_1 or UM02790_1 or UM06244_1.
- H(+) + NADH(2-) + 3-oxotetradecanoyl-CoA <=> (S)-3-hydroxytetradecanoyl-CoA + NAD(+) in the intracellular. (S)-3-Hydroxytetradecanoyl-CoA:NAD+ oxidoreductase (EC 1.1.1.211, 1.1.1.35), encoded by UM01099_1 or UM03275_1.
- H2O + trans-tetradec-2-enoyl-CoA <=> (S)-3-hydroxytetradecanoyl-CoA in the intracellular. (S)-3-Hydroxytetradecanoyl-CoA hydro-lyase (EC 4.2.1.17, 4.2.1.74), encoded by UM04973_1.
- H2O + aldehyde + NAD(+) <=> 2 H(+) + NADH(2-) + fatty acid anion in the intracellular. Aldehyde:NAD+ oxidoreductase (EC 1.2.1.3, 1.2.1.5), encoded by UM02508_1 or UM03402_1 or UM03523_1 or UM03665_1.
- H(+) + NADH(2-) + 3-oxopalmitoyl-CoA(4-) <=> NAD(+) + (S)-3-hydroxypalmitoyl-CoA in the intracellular. (S)-3-Hydroxyhexadecanoyl-CoA:NAD+ oxidoreductase (EC 1.1.1.211, 1.1.1.35), encoded by UM01099_1 or UM03275_1.
- H2O + (E)-hexadec-2-enoyl-CoA <=> (S)-3-hydroxypalmitoyl-CoA in the intracellular. (S)-3-Hydroxyhexadecanoyl-CoA hydro-lyase (EC 4.2.1.17, 4.2.1.74), encoded by UM04973_1.
- H(+) + FADH2 + trans-dec-2-enoyl-CoA <=> H(+) + decanoyl-CoA + FAD in the intracellular. Decanoyl-CoA:(acceptor) 2,3-oxidoreductase (EC 1.3.3.6, 1.3.8.7, 1.3.8.8, 1.3.99.-, 1.3.99.13, 1.3.99.3), encoded by UM00694_1 or UM01049_1 or UM06400_1 or UM01966_1 or UM02208_1 or UM04324_1.
- H(+) + lauroyl-CoA(4-) + FAD <=> H(+) + FADH2 + trans-dodec-2-enoyl-CoA(4-) in the intracellular. Lauroyl-CoA:(acceptor) 2,3-oxidoreductase (EC 1.3.3.6, 1.3.8.7, 1.3.8.8, 1.3.99.-, 1.3.99.13, 1.3.99.3), encoded by UM00694_1 or UM01049_1 or UM06400_1 or UM01966_1 or UM02208_1 or UM04324_1.
- H(+) + myristoyl-CoA(4-) + FAD <=> H(+) + FADH2 + trans-tetradec-2-enoyl-CoA in the intracellular. Tetradecanoyl-CoA:(acceptor) 2,3-oxidoreductase (EC 1.3.3.6, 1.3.8.7, 1.3.8.8, 1.3.8.9, 1.3.99.-, 1.3.99.13, 1.3.99.3), encoded by UM00694_1 or UM01049_1 or UM06400_1 or UM01966_1 or UM02208_1 or UM04324_1.
- H(+) + CO(2) + crotonoyl-CoA(4-) + FADH2 <=> 2 H(+) + glutaryl-CoA(5-) + FAD in the intracellular. Glutaryl-CoA:(acceptor) 2,3-oxidoreductase (decarboxylating) (EC 1.3.8.6, 1.3.99.7), encoded by UM01335_1.
- H(+) + palmitoyl-CoA + FAD <=> H(+) + FADH2 + (E)-hexadec-2-enoyl-CoA in the intracellular. Palmitoyl-CoA:oxygen 2-oxidoreductase (EC 1.3.3.6, 1.3.8.7, 1.3.8.8, 1.3.8.9, 1.3.99.-, 1.3.99.13, 1.3.99.3), encoded by UM00694_1 or UM01049_1 or UM06400_1 or UM01966_1 or UM02208_1 or UM04324_1.
- diphosphate(3-) + AMP + palmitoyl-CoA <=> palmitate + CoA + ATP in the intracellular. Palmitate:CoA ligase (AMP-forming) (EC 6.2.1.12, 6.2.1.3), encoded by UM03737_1 or UM04803_1 or UM05450_1 or UM05641_1.

Subsystem: Fatty acid degradation